A KEGG organism pathway
Organism: Aethina tumida (small hive beetle) (Eukaryotes > Animals > Insects > Coleoptera)
Projected from a reference pathway through KEGG orthologs, so not all of it need apply to this organism.

Reaction sequence 1
1. L-Glutamate => 4-Aminobutanoate. L-Glutamate <=> 4-Aminobutanoate + CO2 (R00261, EC 4.1.1.15). Catalysed by glutamate decarboxylase: 109607346.
2. 4-Aminobutanoate <=> Succinate semialdehyde. 4-Aminobutanoate + 2-Oxoglutarate <=> Succinate semialdehyde + L-Glutamate (R01648, EC 2.6.1.19). Catalysed by 4-aminobutyrate aminotransferase / (S)-3-amino-2-methylpropionate transaminase: 109595937, 109595975, 109598132.
3. Succinate semialdehyde => Succinate. Succinate semialdehyde + NAD+ + H2O <=> Succinate + NADH + H+ (R00713, EC 1.2.1.24). Catalysed by succinate-semialdehyde dehydrogenase: Ssadh (109599483).

Further reactions
  L-Glutamate <=> Ammonia + 2-Oxoglutarate. L-Glutamate + NAD+ + H2O <=> 2-Oxoglutarate + Ammonia + NADH + H+ (R00243, EC 1.4.1.3). Catalysed by glutamate dehydrogenase (NAD(P)+): 109601532, Gdh (109601536).
  L-Glutamine + 2-Oxoglutarate => L-Glutamate. 2 L-Glutamate + NAD+ <=> L-Glutamine + 2-Oxoglutarate + NADH + H+ (R00093, EC 1.4.1.14). Catalysed by glutamate synthase (NADH): 109601527.
  L-Glutamate <=> Ammonia + 2-Oxoglutarate. L-Glutamate + NADP+ + H2O <=> 2-Oxoglutarate + Ammonia + NADPH + H+ (R00248, EC 1.4.1.3). Catalysed by glutamate dehydrogenase (NAD(P)+): 109601532, Gdh.
  L-Glutamate => L-Glutamine. ATP + L-Glutamate + Ammonia <=> ADP + Orthophosphate + L-Glutamine (R00253, EC 6.3.1.2). Catalysed by glutamine synthetase: 109594109, 109596562.
  L-Glutamine => Ammonia + L-Glutamate. L-Glutamine + H2O <=> L-Glutamate + Ammonia (R00256, EC 3.5.1.2, 6.3.5.5). Catalysed by glutaminase: 109596336; carbamoyl-phosphate synthase / aspartate carbamoyltransferase / dihydroorotase: rudimentary (109595615).
  L-Glutamine => Carbamoyl phosphate. 2 ATP + L-Glutamine + HCO3- + H2O <=> 2 ADP + Orthophosphate + L-Glutamate + Carbamoyl phosphate (R00575, EC 6.3.5.5). Catalysed by carbamoyl-phosphate synthase / aspartate carbamoyltransferase / dihydroorotase: rudimentary.
  2-Oxoglutaramate => 2-Oxoglutarate. 2-Oxoglutaramate + H2O <=> 2-Oxoglutarate + Ammonia (R00269, EC 3.5.1.3). Catalysed by omega-amidase: 109597502.
  L-Glutamine => D-Glucosamine 6-phosphate. L-Glutamine + D-Fructose 6-phosphate <=> L-Glutamate + D-Glucosamine 6-phosphate (R00768, EC 2.6.1.16). Catalysed by glutamine---fructose-6-phosphate transaminase (isomerizing): 109596604.
  L-Glutamine => 5-Phosphoribosylamine. 5-Phosphoribosylamine + Diphosphate + L-Glutamate <=> L-Glutamine + 5-Phospho-alpha-D-ribose 1-diphosphate + H2O (R01072, EC 2.4.2.14). Catalysed by amidophosphoribosyltransferase: 109598513, 109606991.
  (S)-1-Pyrroline-5-carboxylate <=> L-Glutamate. (S)-1-Pyrroline-5-carboxylate + NAD+ + 2 H2O <=> L-Glutamate + NADH + H+ (R00707, EC 1.2.1.88). Catalysed by 1-pyrroline-5-carboxylate dehydrogenase: P5CDh1 (109597891).
  (S)-1-Pyrroline-5-carboxylate <=> L-Glutamate. (S)-1-Pyrroline-5-carboxylate + NADP+ + 2 H2O <=> L-Glutamate + NADPH + H+ (R00708, EC 1.2.1.88). Catalysed by 1-pyrroline-5-carboxylate dehydrogenase: P5CDh1.
  L-Alanine <=> Pyruvate. L-Alanine + 2-Oxoglutarate <=> Pyruvate + L-Glutamate (R00258, EC 2.6.1.2). Catalysed by alanine transaminase: 109595735.
  L-Alanine => Pyruvate. L-Alanine + Glyoxylate <=> Pyruvate + Glycine (R00369, EC 2.6.1.44). Catalysed by alanine-glyoxylate transaminase / (R)-3-amino-2-methylpropionate-pyruvate transaminase: 109599134; alanine-glyoxylate transaminase / serine-glyoxylate transaminase / serine-pyruvate transaminase: 109601284, 109601285.
  2-Oxosuccinamate => Oxaloacetate. 2-Oxosuccinamate + H2O <=> Oxaloacetate + Ammonia (R00348, EC 3.5.1.3). Catalysed by omega-amidase: 109597502.
  L-Aspartate <=> Oxaloacetate. L-Aspartate + 2-Oxoglutarate <=> Oxaloacetate + L-Glutamate (R00355, EC 2.6.1.1). Catalysed by aspartate aminotransferase, cytoplasmic: Got1 (109594187), 109599868; aspartate aminotransferase, mitochondrial: Got2 (109604370).
  D-Aspartate => Oxaloacetate. D-Aspartate + H2O + Oxygen <=> Oxaloacetate + Ammonia + Hydrogen peroxide (R00359, EC 1.4.3.1). Catalysed by D-aspartate oxidase: Daao1 (109604786).
  L-Asparagine => L-Aspartate. L-Asparagine + H2O <=> L-Aspartate + Ammonia (R00485, EC 3.5.1.1). Catalysed by L-asparaginase / beta-aspartyl-peptidase: 109608752.
  L-Aspartate <=> L-Asparagine. ATP + L-Aspartate + L-Glutamine + H2O <=> AMP + Diphosphate + L-Asparagine + L-Glutamate (R00578, EC 6.3.5.4). Catalysed by asparagine synthase (glutamine-hydrolysing): 109600624.
  L-Aspartate => N6-(1,2-Dicarboxyethyl)-AMP. GTP + IMP + L-Aspartate <=> GDP + Orthophosphate + N6-(1,2-Dicarboxyethyl)-AMP (R01135, EC 6.3.4.4). Catalysed by adenylosuccinate synthase: 109597234, 109602944.
  N6-(1,2-Dicarboxyethyl)-AMP => Fumarate. N6-(1,2-Dicarboxyethyl)-AMP <=> Fumarate + AMP (R01083, EC 4.3.2.2). Catalysed by adenylosuccinate lyase: 109596931.
  L-Aspartate => N-Carbamoyl-L-aspartate. Carbamoyl phosphate + L-Aspartate <=> Orthophosphate + N-Carbamoyl-L-aspartate (R01397, EC 2.1.3.2). Catalysed by carbamoyl-phosphate synthase / aspartate carbamoyltransferase / dihydroorotase: rudimentary.
  L-Aspartate => N-(L-Arginino)succinate. ATP + L-Citrulline + L-Aspartate <=> AMP + Diphosphate + N-(L-Arginino)succinate (R01954, EC 6.3.4.5). Catalysed by argininosuccinate synthase: 109604399.
  N-(L-Arginino)succinate => Fumarate. N-(L-Arginino)succinate <=> Fumarate + L-Arginine (R01086, EC 4.3.2.1). Catalysed by argininosuccinate lyase: 109595478.

Compounds on the reference map, across all species
Ammonia; Pyruvate; L-Glutamate; 2-Oxoglutarate; Oxaloacetate; L-Alanine; Succinate; L-Aspartate; L-Glutamine; Fumarate; L-Asparagine; Citrate; Carbamoyl phosphate; Succinate semialdehyde; 4-Aminobutanoate; D-Glucosamine 6-phosphate; D-Aspartate; N-Carbamoyl-L-aspartate; 2-Oxoglutaramate; N-Acetyl-L-aspartate; 2-Oxosuccinamate; 5-Phosphoribosylamine; N-(L-Arginino)succinate; N6-(1,2-Dicarboxyethyl)-AMP; (S)-1-Pyrroline-5-carboxylate; N-Acetylaspartylglutamate; beta-Citryl-L-glutamate; N-Acetylaspartylglutamylglutamate

This pathway is Alanine, aspartate and glutamate metabolism - Aethina tumida (small hive beetle).
KEGG pathway atd00250
Class: Metabolism > Amino acid metabolism

Modules complete in this genome
  GABA (gamma-Aminobutyrate) shunt (M00027)

Related pathways
  Glycolysis / Gluconeogenesis; Citrate cycle (TCA cycle); Arginine biosynthesis; Purine metabolism; Pyrimidine metabolism; Glycine, serine and threonine metabolism; Arginine and proline metabolism; Histidine metabolism; beta-Alanine metabolism; D-Amino acid metabolism; Glutathione metabolism; Amino sugar and nucleotide sugar metabolism; Pyruvate metabolism; Glyoxylate and dicarboxylate metabolism; Butanoate metabolism; Nicotinate and nicotinamide metabolism; Pantothenate and CoA biosynthesis; Porphyrin metabolism; Nitrogen metabolism
